A KEGG organism pathway
Organism: Molothrus ater (brown-headed cowbird) (Eukaryotes > Animals > Birds > Passeriformes)
Derived from the reference map by orthology, which does not show that the pathway is active here.
Only part of this genome's gene assignments is listed here.

Reaction sequence 1:
1) L-Glutamate => 4-Aminobutanoate. L-Glutamate <=> 4-Aminobutanoate + CO2 (R00261, EC 4.1.1.15). Catalysed by glutamate decarboxylase: GAD1 (118689087), GAD2 (118697821).
2) 4-Aminobutanoate <=> Succinate semialdehyde. 4-Aminobutanoate + 2-Oxoglutarate <=> Succinate semialdehyde + L-Glutamate (R01648, EC 2.6.1.19). Catalysed by 4-aminobutyrate aminotransferase / (S)-3-amino-2-methylpropionate transaminase: ABAT (118692491).
3) Succinate semialdehyde => Succinate. Succinate semialdehyde + NAD+ + H2O <=> Succinate + NADH + H+ (R00713, EC 1.2.1.24). Catalysed by succinate-semialdehyde dehydrogenase: ALDH5A1 (118694730).

Further reactions:
  L-Glutamate <=> Ammonia + 2-Oxoglutarate. L-Glutamate + NAD+ + H2O <=> 2-Oxoglutarate + Ammonia + NADH + H+ (R00243, EC 1.4.1.3). Catalysed by glutamate dehydrogenase (NAD(P)+): GLUD1 (118688402).
  L-Glutamate <=> Ammonia + 2-Oxoglutarate. L-Glutamate + NADP+ + H2O <=> 2-Oxoglutarate + Ammonia + NADPH + H+ (R00248, EC 1.4.1.3). Catalysed by glutamate dehydrogenase (NAD(P)+): GLUD1.
  L-Glutamate => L-Glutamine. ATP + L-Glutamate + Ammonia <=> ADP + Orthophosphate + L-Glutamine (R00253, EC 6.3.1.2). Catalysed by glutamine synthetase: GLUL (118689432), 118693407.
  L-Glutamine => Ammonia + L-Glutamate. L-Glutamine + H2O <=> L-Glutamate + Ammonia (R00256, EC 3.5.1.2, 6.3.5.5). Catalysed by glutaminase: GLS (118688815); carbamoyl-phosphate synthase / aspartate carbamoyltransferase / dihydroorotase: CAD (118700612).
  Ammonia => Carbamoyl phosphate. 2 ATP + Ammonia + CO2 + H2O <=> 2 ADP + Orthophosphate + Carbamoyl phosphate (R00149, EC 6.3.4.16). Catalysed by carbamoyl-phosphate synthase (ammonia): CPS1 (118688910).
  L-Glutamine => Carbamoyl phosphate. 2 ATP + L-Glutamine + HCO3- + H2O <=> 2 ADP + Orthophosphate + L-Glutamate + Carbamoyl phosphate (R00575, EC 6.3.5.5). Catalysed by carbamoyl-phosphate synthase / aspartate carbamoyltransferase / dihydroorotase: CAD.
  2-Oxoglutaramate => 2-Oxoglutarate. 2-Oxoglutaramate + H2O <=> 2-Oxoglutarate + Ammonia (R00269, EC 3.5.1.3). Catalysed by omega-amidase: NIT2 (118691262).
  L-Glutamine => D-Glucosamine 6-phosphate. L-Glutamine + D-Fructose 6-phosphate <=> L-Glutamate + D-Glucosamine 6-phosphate (R00768, EC 2.6.1.16). Catalysed by glutamine---fructose-6-phosphate transaminase (isomerizing): GFPT2 (118691914), GFPT1 (118695332).
  L-Glutamine => 5-Phosphoribosylamine. 5-Phosphoribosylamine + Diphosphate + L-Glutamate <=> L-Glutamine + 5-Phospho-alpha-D-ribose 1-diphosphate + H2O (R01072, EC 2.4.2.14). Catalysed by amidophosphoribosyltransferase: PPAT (118686039).
  L-Alanine <=> Pyruvate. L-Alanine + 2-Oxoglutarate <=> Pyruvate + L-Glutamate (R00258, EC 2.6.1.2). Catalysed by alanine transaminase: GPT2 (118691205).
  L-Alanine => Pyruvate. L-Alanine + Glyoxylate <=> Pyruvate + Glycine (R00369, EC 2.6.1.44). Catalysed by alanine-glyoxylate transaminase / (R)-3-amino-2-methylpropionate-pyruvate transaminase: AGXT2 (118698976); alanine-glyoxylate transaminase / serine-glyoxylate transaminase / serine-pyruvate transaminase: AGXT (118690233).
  2-Oxosuccinamate => Oxaloacetate. 2-Oxosuccinamate + H2O <=> Oxaloacetate + Ammonia (R00348, EC 3.5.1.3). Catalysed by omega-amidase: NIT2.
  L-Aspartate <=> Oxaloacetate. L-Aspartate + 2-Oxoglutarate <=> Oxaloacetate + L-Glutamate (R00355, EC 2.6.1.1). Catalysed by aspartate aminotransferase, mitochondrial: GOT2 (118691222).
  D-Aspartate => Oxaloacetate. D-Aspartate + H2O + Oxygen <=> Oxaloacetate + Ammonia + Hydrogen peroxide (R00359, EC 1.4.3.1). Catalysed by D-aspartate oxidase: DDO (118685499).
  L-Asparagine => L-Aspartate. L-Asparagine + H2O <=> L-Aspartate + Ammonia (R00485, EC 3.5.1.1). Catalysed by L-asparaginase / beta-aspartyl-peptidase: ASRGL1 (118685407).
  L-Aspartate => N-Acetyl-L-aspartate. Acetyl-CoA + L-Aspartate <=> CoA + N-Acetyl-L-aspartate (R00487, EC 2.3.1.17). Catalysed by aspartate N-acetyltransferase: ASPNAT (118686072).
  L-Aspartate <=> L-Asparagine. ATP + L-Aspartate + L-Glutamine + H2O <=> AMP + Diphosphate + L-Asparagine + L-Glutamate (R00578, EC 6.3.5.4). Catalysed by asparagine synthase (glutamine-hydrolysing): ASNS (118683934).
  L-Aspartate => N6-(1,2-Dicarboxyethyl)-AMP. GTP + IMP + L-Aspartate <=> GDP + Orthophosphate + N6-(1,2-Dicarboxyethyl)-AMP (R01135, EC 6.3.4.4). Catalysed by adenylosuccinate synthase: ADSS2 (118684971), ADSS1 (118687169).
  N6-(1,2-Dicarboxyethyl)-AMP => Fumarate. N6-(1,2-Dicarboxyethyl)-AMP <=> Fumarate + AMP (R01083, EC 4.3.2.2). Catalysed by adenylosuccinate lyase: ADSL (118698172).
  L-Aspartate => N-Carbamoyl-L-aspartate. Carbamoyl phosphate + L-Aspartate <=> Orthophosphate + N-Carbamoyl-L-aspartate (R01397, EC 2.1.3.2). Catalysed by carbamoyl-phosphate synthase / aspartate carbamoyltransferase / dihydroorotase: CAD.
  L-Aspartate => N-(L-Arginino)succinate. ATP + L-Citrulline + L-Aspartate <=> AMP + Diphosphate + N-(L-Arginino)succinate (R01954, EC 6.3.4.5). Catalysed by argininosuccinate synthase: ASS1 (118693573).
  N-Acetylaspartylglutamate => N-Acetyl-L-aspartate. N-Acetylaspartylglutamate + H2O <=> N-Acetyl-L-aspartate + L-Glutamate (R10687, EC 3.4.17.21). Catalysed by glutamate carboxypeptidase II (folate hydrolase 1): 118685643.
  N-Acetylaspartylglutamylglutamate => N-Acetylaspartylglutamate. N-Acetylaspartylglutamylglutamate + H2O <=> N-Acetylaspartylglutamate + L-Glutamate (R10688, EC 3.4.17.21). Catalysed by glutamate carboxypeptidase II (folate hydrolase 1): 118685643.

The pathway described above: Alanine, aspartate and glutamate metabolism - Molothrus ater (brown-headed cowbird)
KEGG pathway mate00250
Class: Metabolism > Amino acid metabolism

Modules complete in this genome:
  GABA (gamma-Aminobutyrate) shunt (M00027)
